Various types of N-glycan biosynthesis in Postia placenta (strain ATCC 44394 / Madison 698-R)
Subsystem of Path2Models BMID000000140988, a genome-scale metabolic model of Postia placenta (strain ATCC 44394 / Madison 698-R). It holds 5 reactions and 7 genes.
The model assigns no subsystems; reactions are grouped by the KEGG pathway of their KEGG reaction, so a group may be only a fragment of its pathway. Arrows are two-way because the pipeline did not curate directions.

reaction | equation | compartment | EC | gene rule | PMID
R05982_c | 4 H2O + MNXM6479 <-> 4 D-mannopyranose + MNXM9328 | intracellular | 3.2.1.113 | POSPLDRAFT_111281 or POSPLDRAFT_113221 or POSPLDRAFT_134925 or POSPLDRAFT_49494 or POSPLDRAFT_63716 | -
alpha 1,2-mannosyloligosaccharide alpha-D-mannohydrolase | H2O + MNXM6479 <-> D-mannopyranose + MNXM7899 | intracellular | 3.2.1.113 | POSPLDRAFT_111281 or POSPLDRAFT_113221 or POSPLDRAFT_134925 or POSPLDRAFT_49494 or POSPLDRAFT_63716 | -
R05976_c | Dolichyl diphosphate + MNXM9288 <-> Protein asparagine + MNXM9308 | intracellular | 2.4.99.18 | POSPLDRAFT_88759 | -
GDP-mannose:glycolipid 1,2-alpha-D-mannosyltransferase | GDP-alpha-D-mannose + MNXM9296 <-> GDP(2-) + MNXM9326 | intracellular | 2.4.1.131 | POSPLDRAFT_97541 | -
glycosyl transferase family 1 protein | GDP-alpha-D-mannose + MNXM9326 <-> GDP(2-) + (alpha-D-Mannosyl)4-beta-D-mannosyl-diacetylchitobiosyldiphosphodolichol | intracellular | 2.4.1.131 | POSPLDRAFT_97541 | -